Regulon: Jcr4S00700.20 targets (part 4 of 5)
Species: Jatropha curcas
Database: PlantRegMap
Method: promoter scan with the factor's binding motif, no further support

Genes with the motif in their promoter, continued:
Jcr4S07024.10, Jcr4S07025.10, Jcr4S07027.40, Jcr4S07029.10, Jcr4S07032.30, Jcr4S07034.30, Jcr4S07039.10, Jcr4S07049.30, Jcr4S07049.50, Jcr4S07053.10, Jcr4S07056.40, Jcr4S07056.50, Jcr4S07056.60, Jcr4S07060.30, Jcr4S07062.10, Jcr4S07067.10, Jcr4S07069.20, Jcr4S07070.20, Jcr4S07070.30, Jcr4S07084.20, Jcr4S07089.10, Jcr4S07089.30, Jcr4S07097.20, Jcr4S07097.30, Jcr4S07099.10,
Jcr4S07102.10, Jcr4S07107.10, Jcr4S07108.10, Jcr4S07109.20, Jcr4S07109.30, Jcr4S07110.10, Jcr4S07111.10, Jcr4S07126.20, Jcr4S07126.30, Jcr4S07132.10, Jcr4S07137.40, Jcr4S07137.50, Jcr4S07138.10, Jcr4S07140.10, Jcr4S07148.10, Jcr4S07148.20, Jcr4S07151.10, Jcr4S07151.20, Jcr4S07152.10, Jcr4S07154.10, Jcr4S07155.30, Jcr4S07155.40, Jcr4S07157.30, Jcr4S07166.20, Jcr4S07166.50,
Jcr4S07168.10, Jcr4S07168.20, Jcr4S07169.30, Jcr4S07170.30, Jcr4S07172.10, Jcr4S07175.30, Jcr4S07175.40, Jcr4S07183.10, Jcr4S07187.20, Jcr4S07190.10, Jcr4S07190.20, Jcr4S07191.10, Jcr4S07191.30, Jcr4S07191.40, Jcr4S07195.10, Jcr4S07195.20, Jcr4S07197.30, Jcr4S07198.30, Jcr4S07200.30, Jcr4S07202.20, Jcr4S07210.20, Jcr4S07210.30, Jcr4S07211.20, Jcr4S07212.20, Jcr4S07213.30,
Jcr4S07216.10, Jcr4S07219.20, Jcr4S07223.10, Jcr4S07223.30, Jcr4S07224.10, Jcr4S07225.10, Jcr4S07228.20, Jcr4S07230.10, Jcr4S07232.30, Jcr4S07233.20, Jcr4S07235.20, Jcr4S07236.10, Jcr4S07236.20, Jcr4S07242.10, Jcr4S07242.20, Jcr4S07243.20, Jcr4S07248.20, Jcr4S07251.10, Jcr4S07257.20, Jcr4S07257.30, Jcr4S07259.10, Jcr4S07263.20, Jcr4S07263.30, Jcr4S07267.30, Jcr4S07267.60,
Jcr4S07267.70, Jcr4S07271.10, Jcr4S07271.20, Jcr4S07273.30, Jcr4S07275.10, Jcr4S07278.20, Jcr4S07278.70, Jcr4S07285.10, Jcr4S07286.10, Jcr4S07286.20, Jcr4S07286.30, Jcr4S07295.40, Jcr4S07296.10, Jcr4S07303.10, Jcr4S07303.40, Jcr4S07304.10, Jcr4S07305.10, Jcr4S07308.10, Jcr4S07310.10, Jcr4S07312.10, Jcr4S07312.20, Jcr4S07316.10, Jcr4S07317.20, Jcr4S07320.10, Jcr4S07321.10,
Jcr4S07322.10, Jcr4S07324.10, Jcr4S07334.10, Jcr4S07347.10, Jcr4S07347.40, Jcr4S07347.60, Jcr4S07352.10, Jcr4S07357.10, Jcr4S07363.30, Jcr4S07369.10, Jcr4S07369.20, Jcr4S07370.20, Jcr4S07371.20, Jcr4S07375.20, Jcr4S07384.20, Jcr4S07385.10, Jcr4S07386.10, Jcr4S07387.10, Jcr4S07391.10, Jcr4S07392.10, Jcr4S07393.10, Jcr4S07400.10, Jcr4S07401.10, Jcr4S07402.10, Jcr4S07404.20,
Jcr4S07404.40, Jcr4S07406.10, Jcr4S07409.10, Jcr4S07412.30, Jcr4S07424.10, Jcr4S07426.10, Jcr4S07426.50, Jcr4S07429.20, Jcr4S07431.10, Jcr4S07437.10, Jcr4S07441.50, Jcr4S07442.10, Jcr4S07445.10, Jcr4S07450.10, Jcr4S07451.10, Jcr4S07453.10, Jcr4S07453.20, Jcr4S07454.30, Jcr4S07454.40, Jcr4S07461.20, Jcr4S07466.10, Jcr4S07468.20, Jcr4S07471.10, Jcr4S07475.40, Jcr4S07479.20,
Jcr4S07480.30, Jcr4S07480.40, Jcr4S07486.30, Jcr4S07494.70, Jcr4S07498.10, Jcr4S07498.30, Jcr4S07516.10, Jcr4S07522.30, Jcr4S07525.10, Jcr4S07530.10, Jcr4S07535.10, Jcr4S07536.10, Jcr4S07539.20, Jcr4S07543.10, Jcr4S07550.30, Jcr4S07552.10, Jcr4S07554.20, Jcr4S07556.20, Jcr4S07560.10, Jcr4S07561.10, Jcr4S07565.20, Jcr4S07568.20, Jcr4S07572.10, Jcr4S07574.10, Jcr4S07574.20,
Jcr4S07577.10, Jcr4S07578.10, Jcr4S07587.10, Jcr4S07589.10, Jcr4S07591.10, Jcr4S07597.20, Jcr4S07598.40, Jcr4S07603.30, Jcr4S07603.40, Jcr4S07612.20, Jcr4S07615.20, Jcr4S07616.40, Jcr4S07622.20, Jcr4S07630.10, Jcr4S07630.30, Jcr4S07639.20, Jcr4S07642.10, Jcr4S07643.10, Jcr4S07645.10, Jcr4S07647.20, Jcr4S07651.20, Jcr4S07655.10, Jcr4S07655.20, Jcr4S07665.20, Jcr4S07673.20,
Jcr4S07673.30, Jcr4S07675.10, Jcr4S07677.20, Jcr4S07678.10, Jcr4S07678.30, Jcr4S07680.10, Jcr4S07681.10, Jcr4S07682.30, Jcr4S07689.10, Jcr4S07690.20, Jcr4S07702.10, Jcr4S07704.10, Jcr4S07705.10, Jcr4S07707.10, Jcr4S07710.20, Jcr4S07713.10, Jcr4S07715.20, Jcr4S07726.30, Jcr4S07733.10, Jcr4S07737.10, Jcr4S07738.30, Jcr4S07753.20, Jcr4S07757.10, Jcr4S07767.10, Jcr4S07767.20,
Jcr4S07778.30, Jcr4S07782.10, Jcr4S07782.30, Jcr4S07787.50, Jcr4S07793.10, Jcr4S07796.10, Jcr4S07798.30, Jcr4S07799.20, Jcr4S07799.30, Jcr4S07802.30, Jcr4S07802.40, Jcr4S07805.10, Jcr4S07807.10, Jcr4S07809.10, Jcr4S07810.10, Jcr4S07816.20, Jcr4S07819.10, Jcr4S07821.10, Jcr4S07821.20, Jcr4S07832.10, Jcr4S07837.10, Jcr4S07840.10, Jcr4S07840.20, Jcr4S07846.10, Jcr4S07847.20,
Jcr4S07851.20, Jcr4S07854.50, Jcr4S07855.10, Jcr4S07856.10, Jcr4S07857.10, Jcr4S07858.10, Jcr4S07860.20, Jcr4S07861.10, Jcr4S07869.10, Jcr4S07869.20, Jcr4S07874.10, Jcr4S07877.30, Jcr4S07883.40, Jcr4S07886.30, Jcr4S07887.20, Jcr4S07891.20, Jcr4S07893.20, Jcr4S07896.10, Jcr4S07898.10, Jcr4S07899.10, Jcr4S07899.20, Jcr4S07905.10, Jcr4S07906.10, Jcr4S07907.10, Jcr4S07910.10,
Jcr4S07915.20, Jcr4S07918.10, Jcr4S07919.10, Jcr4S07928.30, Jcr4S07929.10, Jcr4S07929.20, Jcr4S07937.30, Jcr4S07939.20, Jcr4S07948.10, Jcr4S07949.30, Jcr4S07950.20, Jcr4S07955.20, Jcr4S07967.30, Jcr4S07968.40, Jcr4S07969.30, Jcr4S07972.20, Jcr4S07979.10, Jcr4S07981.20, Jcr4S07982.20, Jcr4S07985.20, Jcr4S07990.10, Jcr4S07990.50, Jcr4S07995.20, Jcr4S07999.10, Jcr4S08000.10,
Jcr4S08007.10, Jcr4S08009.10, Jcr4S08009.20, Jcr4S08011.10, Jcr4S08015.10, Jcr4S08017.20, Jcr4S08018.10, Jcr4S08020.50, Jcr4S08021.20, Jcr4S08022.10, Jcr4S08024.20, Jcr4S08032.40, Jcr4S08037.20, Jcr4S08046.20, Jcr4S08048.10, Jcr4S08048.20, Jcr4S08049.10, Jcr4S08050.10, Jcr4S08050.20, Jcr4S08052.40, Jcr4S08053.10, Jcr4S08055.40, Jcr4S08056.20, Jcr4S08058.30, Jcr4S08068.20,
Jcr4S08070.20, Jcr4S08071.10, Jcr4S08072.20, Jcr4S08078.10, Jcr4S08080.20, Jcr4S08085.10, Jcr4S08087.10, Jcr4S08090.20, Jcr4S08098.10, Jcr4S08105.10, Jcr4S08108.10, Jcr4S08108.30, Jcr4S08109.20, Jcr4S08111.10, Jcr4S08113.10, Jcr4S08113.20, Jcr4S08119.20, Jcr4S08120.10, Jcr4S08122.20, Jcr4S08123.10, Jcr4S08123.30, Jcr4S08126.50, Jcr4S08129.20, Jcr4S08135.20, Jcr4S08138.10,
Jcr4S08142.10, Jcr4S08148.20, Jcr4S08150.20, Jcr4S08151.20, Jcr4S08151.30, Jcr4S08157.20, Jcr4S08163.20, Jcr4S08165.20, Jcr4S08175.10, Jcr4S08180.10, Jcr4S08183.20, Jcr4S08183.50, Jcr4S08183.80, Jcr4S08185.20, Jcr4S08187.10, Jcr4S08189.10, Jcr4S08193.20, Jcr4S08196.10, Jcr4S08197.20, Jcr4S08199.20, Jcr4S08200.20, Jcr4S08203.20, Jcr4S08203.40, Jcr4S08205.10, Jcr4S08207.20,
Jcr4S08208.10, Jcr4S08209.20, Jcr4S08211.10, Jcr4S08211.20, Jcr4S08218.30, Jcr4S08220.20, Jcr4S08220.60, Jcr4S08226.20, Jcr4S08230.20, Jcr4S08232.20, Jcr4S08238.10, Jcr4S08244.10, Jcr4S08246.20, Jcr4S08246.30, Jcr4S08252.10, Jcr4S08259.20, Jcr4S08260.30, Jcr4S08265.20, Jcr4S08265.30, Jcr4S08266.10, Jcr4S08266.40, Jcr4S08267.60, Jcr4S08268.20, Jcr4S08270.10, Jcr4S08273.30,
Jcr4S08277.10, Jcr4S08283.30, Jcr4S08284.20, Jcr4S08291.10, Jcr4S08292.10, Jcr4S08292.20, Jcr4S08292.30, Jcr4S08293.20, Jcr4S08296.10, Jcr4S08300.20, Jcr4S08303.20, Jcr4S08304.30, Jcr4S08306.10, Jcr4S08306.20, Jcr4S08307.20, Jcr4S08307.30, Jcr4S08314.30, Jcr4S08318.10, Jcr4S08321.10, Jcr4S08322.30, Jcr4S08323.10, Jcr4S08325.30, Jcr4S08326.30, Jcr4S08327.10, Jcr4S08328.10,
Jcr4S08329.40, Jcr4S08331.20, Jcr4S08331.30, Jcr4S08341.20, Jcr4S08347.10, Jcr4S08348.10, Jcr4S08349.10, Jcr4S08352.20, Jcr4S08356.10, Jcr4S08357.60, Jcr4S08358.10, Jcr4S08359.20, Jcr4S08359.30, Jcr4S08365.20, Jcr4S08368.10, Jcr4S08368.30, Jcr4S08369.20, Jcr4S08370.30, Jcr4S08374.20, Jcr4S08374.60, Jcr4S08384.10, Jcr4S08386.10, Jcr4S08387.10, Jcr4S08388.20, Jcr4S08398.20,
Jcr4S08400.10, Jcr4S08402.10, Jcr4S08404.10, Jcr4S08408.10, Jcr4S08410.10, Jcr4S08412.10, Jcr4S08414.10, Jcr4S08424.20, Jcr4S08431.20, Jcr4S08434.40, Jcr4S08435.20, Jcr4S08442.10, Jcr4S08446.30, Jcr4S08448.20, Jcr4S08448.30, Jcr4S08449.20, Jcr4S08453.20, Jcr4S08454.50, Jcr4S08455.10, Jcr4S08456.10, Jcr4S08457.10, Jcr4S08462.10, Jcr4S08463.10, Jcr4S08464.10, Jcr4S08468.10,
Jcr4S08472.10, Jcr4S08472.20, Jcr4S08473.20, Jcr4S08475.10, Jcr4S08475.20, Jcr4S08477.10, Jcr4S08484.30, Jcr4S08503.10, Jcr4S08508.10, Jcr4S08509.20, Jcr4S08513.10, Jcr4S08513.40, Jcr4S08517.10, Jcr4S08518.10, Jcr4S08520.20, Jcr4S08531.10, Jcr4S08533.20, Jcr4S08535.40, Jcr4S08551.10, Jcr4S08552.20, Jcr4S08552.30, Jcr4S08554.20, Jcr4S08555.10, Jcr4S08563.10, Jcr4S08564.10,
Jcr4S08574.20, Jcr4S08579.10, Jcr4S08579.20, Jcr4S08580.10, Jcr4S08599.20, Jcr4S08600.10, Jcr4S08602.10, Jcr4S08602.30, Jcr4S08606.10, Jcr4S08613.10, Jcr4S08617.10, Jcr4S08628.10, Jcr4S08631.20, Jcr4S08633.20, Jcr4S08636.10, Jcr4S08642.30, Jcr4S08644.10, Jcr4S08648.30, Jcr4S08652.10, Jcr4S08653.10, Jcr4S08654.20, Jcr4S08654.40, Jcr4S08655.10, Jcr4S08655.30, Jcr4S08658.20,
Jcr4S08659.10, Jcr4S08664.10, Jcr4S08671.10, Jcr4S08673.10, Jcr4S08674.10, Jcr4S08676.10, Jcr4S08682.20, Jcr4S08685.10, Jcr4S08699.10, Jcr4S08703.20, Jcr4S08703.30, Jcr4S08715.10, Jcr4S08721.10, Jcr4S08728.10, Jcr4S08738.10, Jcr4S08739.20, Jcr4S08742.10, Jcr4S08750.10, Jcr4S08752.10, Jcr4S08752.20, Jcr4S08752.30, Jcr4S08753.10, Jcr4S08758.20, Jcr4S08768.10, Jcr4S08769.20,
Jcr4S08772.20, Jcr4S08776.10, Jcr4S08780.10, Jcr4S08780.20, Jcr4S08783.10, Jcr4S08786.10, Jcr4S08791.10, Jcr4S08794.20, Jcr4S08802.20, Jcr4S08802.30, Jcr4S08805.20, Jcr4S08806.10, Jcr4S08807.30, Jcr4S08813.10, Jcr4S08818.20, Jcr4S08820.10, Jcr4S08821.10, Jcr4S08824.10, Jcr4S08824.20, Jcr4S08824.30, Jcr4S08825.20, Jcr4S08854.30, Jcr4S08860.20, Jcr4S08863.20, Jcr4S08867.10,
Jcr4S08876.20, Jcr4S08878.10, Jcr4S08890.10, Jcr4S08890.20, Jcr4S08893.10, Jcr4S08905.20, Jcr4S08920.10, Jcr4S08922.40, Jcr4S08923.10, Jcr4S08927.20, Jcr4S08928.10, Jcr4S08928.30, Jcr4S08929.10, Jcr4S08931.10, Jcr4S08937.10, Jcr4S08940.10, Jcr4S08942.10, Jcr4S08944.10, Jcr4S08945.10, Jcr4S08958.20, Jcr4S08961.10, Jcr4S08962.10, Jcr4S08963.70, Jcr4S08967.20, Jcr4S08967.30,
Jcr4S08969.30, Jcr4S08981.20, Jcr4S08982.20, Jcr4S08987.20, Jcr4S08989.10, Jcr4S08992.10, Jcr4S08993.10, Jcr4S08994.10, Jcr4S08997.10, Jcr4S08997.20, Jcr4S08999.20, Jcr4S09001.10, Jcr4S09001.20, Jcr4S09007.20, Jcr4S09010.20, Jcr4S09014.10, Jcr4S09015.10, Jcr4S09016.10, Jcr4S09020.20, Jcr4S09027.40, Jcr4S09034.10, Jcr4S09038.10, Jcr4S09044.10, Jcr4S09060.20, Jcr4S09060.30,
Jcr4S09071.20, Jcr4S09074.10, Jcr4S09084.10, Jcr4S09088.30, Jcr4S09101.10, Jcr4S09111.20, Jcr4S09112.10, Jcr4S09115.10, Jcr4S09116.10, Jcr4S09117.20, Jcr4S09121.10, Jcr4S09132.10, Jcr4S09138.10, Jcr4S09145.20, Jcr4S09152.40, Jcr4S09152.50, Jcr4S09152.60, Jcr4S09155.10, Jcr4S09158.10, Jcr4S09162.20, Jcr4S09162.40, Jcr4S09163.10, Jcr4S09169.30, Jcr4S09169.40, Jcr4S09175.20,
Jcr4S09179.10, Jcr4S09181.30, Jcr4S09188.20, Jcr4S09191.10, Jcr4S09194.10, Jcr4S09198.20, Jcr4S09198.30, Jcr4S09206.30, Jcr4S09209.10, Jcr4S09210.50, Jcr4S09214.10, Jcr4S09217.20, Jcr4S09221.10, Jcr4S09221.20, Jcr4S09232.10, Jcr4S09237.10, Jcr4S09241.10, Jcr4S09243.10, Jcr4S09246.10, Jcr4S09250.10, Jcr4S09256.10, Jcr4S09258.10, Jcr4S09260.10, Jcr4S09264.50, Jcr4S09269.10,
Jcr4S09270.10, Jcr4S09271.20, Jcr4S09273.20, Jcr4S09277.20, Jcr4S09277.30, Jcr4S09283.20, Jcr4S09288.20, Jcr4S09294.30, Jcr4S09297.10, Jcr4S09298.10, Jcr4S09300.10, Jcr4S09306.10, Jcr4S09308.20, Jcr4S09308.30, Jcr4S09309.20, Jcr4S09312.10, Jcr4S09313.20, Jcr4S09314.20, Jcr4S09315.20, Jcr4S09315.40, Jcr4S09320.10, Jcr4S09321.30, Jcr4S09321.40, Jcr4S09330.10, Jcr4S09338.10,
Jcr4S09340.10, Jcr4S09341.30, Jcr4S09342.10, Jcr4S09343.30, Jcr4S09346.20, Jcr4S09347.10, Jcr4S09347.20, Jcr4S09348.10, Jcr4S09348.20, Jcr4S09348.60, Jcr4S09349.10, Jcr4S09352.20, Jcr4S09352.70, Jcr4S09356.30, Jcr4S09356.60, Jcr4S09356.70, Jcr4S09357.20, Jcr4S09361.20, Jcr4S09362.20, Jcr4S09363.20, Jcr4S09365.20, Jcr4S09366.10, Jcr4S09366.40, Jcr4S09367.10, Jcr4S09368.10,
Jcr4S09368.60, Jcr4S09369.10, Jcr4S09369.30, Jcr4S09373.10, Jcr4S09376.30, Jcr4S09385.10, Jcr4S09385.40, Jcr4S09385.60, Jcr4S09388.30, Jcr4S09390.20, Jcr4S09391.10, Jcr4S09393.40, Jcr4S09394.10, Jcr4S09397.30, Jcr4S09398.20, Jcr4S09402.10, Jcr4S09404.10, Jcr4S09407.10, Jcr4S09407.20, Jcr4S09411.10, Jcr4S09413.10, Jcr4S09413.20, Jcr4S09414.20, Jcr4S09414.30, Jcr4S09416.20,
Jcr4S09417.20, Jcr4S09418.10, Jcr4S09418.20, Jcr4S09421.10, Jcr4S09429.10, Jcr4S09430.30, Jcr4S09431.20, Jcr4S09431.30, Jcr4S09433.20, Jcr4S09438.20, Jcr4S09442.60, Jcr4S09444.10, Jcr4S09446.10, Jcr4S09451.30, Jcr4S09456.10, Jcr4S09462.20, Jcr4S09463.10, Jcr4S09465.10, Jcr4S09472.30, Jcr4S09473.40, Jcr4S09480.40, Jcr4S09485.10, Jcr4S09487.20, Jcr4S09490.50, Jcr4S09495.30,
Jcr4S09497.20, Jcr4S09500.10, Jcr4S09509.30, Jcr4S09511.20, Jcr4S09520.10, Jcr4S09526.10, Jcr4S09528.10, Jcr4S09532.20, Jcr4S09545.10, Jcr4S09549.10, Jcr4S09549.20, Jcr4S09558.20, Jcr4S09559.10, Jcr4S09564.10, Jcr4S09573.40, Jcr4S09583.10, Jcr4S09584.10, Jcr4S09593.50, Jcr4S09599.20, Jcr4S09605.10, Jcr4S09613.10, Jcr4S09613.20, Jcr4S09615.20, Jcr4S09621.30, Jcr4S09622.30,
Jcr4S09630.40, Jcr4S09631.20, Jcr4S09632.10, Jcr4S09636.10, Jcr4S09645.20, Jcr4S09645.30, Jcr4S09650.30, Jcr4S09652.20, Jcr4S09657.30, Jcr4S09658.40, Jcr4S09672.10, Jcr4S09678.50, Jcr4S09681.10, Jcr4S09684.10, Jcr4S09686.40, Jcr4S09687.20, Jcr4S09695.10, Jcr4S09695.20, Jcr4S09698.10, Jcr4S09712.10, Jcr4S09717.30, Jcr4S09722.10, Jcr4S09722.20, Jcr4S09723.20, Jcr4S09725.10,
Jcr4S09725.20, Jcr4S09727.40, Jcr4S09734.30, Jcr4S09734.40, Jcr4S09735.20, Jcr4S09739.10, Jcr4S09742.10, Jcr4S09743.10, Jcr4S09743.20, Jcr4S09743.30, Jcr4S09746.10, Jcr4S09749.20, Jcr4S09754.10, Jcr4S09755.20, Jcr4S09758.30, Jcr4S09760.20, Jcr4S09760.30, Jcr4S09765.20, Jcr4S09766.10, Jcr4S09766.20, Jcr4S09766.30, Jcr4S09769.10, Jcr4S09771.10, Jcr4S09772.10, Jcr4S09776.10,
Jcr4S09780.20, Jcr4S09781.20, Jcr4S09782.10, Jcr4S09784.10, Jcr4S09785.30, Jcr4S09790.20, Jcr4S09791.10, Jcr4S09803.20, Jcr4S09806.40, Jcr4S09814.10, Jcr4S09815.20, Jcr4S09817.10, Jcr4S09819.20, Jcr4S09821.10, Jcr4S09825.10, Jcr4S09826.10, Jcr4S09833.10, Jcr4S09836.30, Jcr4S09840.10, Jcr4S09855.60, Jcr4S09859.20, Jcr4S09864.30, Jcr4S09873.40, Jcr4S09888.10, Jcr4S09897.10,
Jcr4S09899.10, Jcr4S09905.20, Jcr4S09910.10, Jcr4S09917.10, Jcr4S09919.20, Jcr4S09923.10, Jcr4S09926.30, Jcr4S09929.10, Jcr4S09936.30, Jcr4S09940.20, Jcr4S09940.30, Jcr4S09945.20, Jcr4S09951.10, Jcr4S09952.10, Jcr4S09952.20, Jcr4S09953.10, Jcr4S09954.10, Jcr4S09960.10, Jcr4S09960.20, Jcr4S09961.10, Jcr4S09964.20, Jcr4S09966.10, Jcr4S09968.20, Jcr4S09973.10, Jcr4S09991.10,
Jcr4S09997.10, Jcr4S10008.20, Jcr4S10010.10, Jcr4S10011.20, Jcr4S10020.10, Jcr4S10036.10, Jcr4S10040.20, Jcr4S10046.10, Jcr4S10051.10, Jcr4S10051.20, Jcr4S10051.40, Jcr4S10052.30, Jcr4S10056.10, Jcr4S10062.10, Jcr4S10063.10, Jcr4S10065.10, Jcr4S10068.20, Jcr4S10070.20, Jcr4S10070.30, Jcr4S10070.40, Jcr4S10086.10, Jcr4S10091.10, Jcr4S10092.20, Jcr4S10095.10, Jcr4S10100.20,
Jcr4S10112.20, Jcr4S10113.10, Jcr4S10118.10, Jcr4S10120.20, Jcr4S10122.10, Jcr4S10125.10, Jcr4S10126.20, Jcr4S10126.30, Jcr4S10132.20, Jcr4S10132.30, Jcr4S10134.10, Jcr4S10141.10, Jcr4S10146.20, Jcr4S10156.10, Jcr4S10159.10, Jcr4S10160.10, Jcr4S10166.10, Jcr4S10168.10, Jcr4S10169.10, Jcr4S10176.30, Jcr4S10179.30, Jcr4S10187.10, Jcr4S10188.30, Jcr4S10192.10, Jcr4S10197.20,
Jcr4S10200.20, Jcr4S10203.10, Jcr4S10204.20, Jcr4S10207.20, Jcr4S10210.10, Jcr4S10210.20, Jcr4S10212.10, Jcr4S10226.10, Jcr4S10226.40, Jcr4S10236.20, Jcr4S10245.10, Jcr4S10246.10, Jcr4S10247.10, Jcr4S10251.20, Jcr4S10268.20, Jcr4S10270.10, Jcr4S10276.10, Jcr4S10279.10, Jcr4S10290.20, Jcr4S10312.10, Jcr4S10313.10, Jcr4S10317.20, Jcr4S10321.10, Jcr4S10330.20, Jcr4S10334.20,
Jcr4S10335.10, Jcr4S10336.10, Jcr4S10339.10, Jcr4S10341.10, Jcr4S10346.20, Jcr4S10357.10, Jcr4S10365.10, Jcr4S10365.40, Jcr4S10377.50, Jcr4S10379.10, Jcr4S10385.10, Jcr4S10387.10, Jcr4S10388.20, Jcr4S10394.20, Jcr4S10412.20, Jcr4S10420.10, Jcr4S10426.20, Jcr4S10428.30, Jcr4S10436.30, Jcr4S10437.10, Jcr4S10446.10, Jcr4S10473.20, Jcr4S10476.10, Jcr4S10488.20, Jcr4S10490.20,
Jcr4S10504.20, Jcr4S10512.10, Jcr4S10519.10, Jcr4S10528.10, Jcr4S10529.30, Jcr4S10535.10, Jcr4S10536.10, Jcr4S10540.20, Jcr4S10544.10, Jcr4S10550.10, Jcr4S10551.10, Jcr4S10557.10, Jcr4S10560.10, Jcr4S10565.20, Jcr4S10567.10, Jcr4S10568.10, Jcr4S10570.10, Jcr4S10579.20, Jcr4S10580.10, Jcr4S10583.10, Jcr4S10588.10, Jcr4S10590.10, Jcr4S10593.10, Jcr4S10594.10, Jcr4S10596.20,
Jcr4S10598.10, Jcr4S10606.10, Jcr4S10610.10, Jcr4S10628.10, Jcr4S10639.10, Jcr4S10645.10, Jcr4S10646.20, Jcr4S10653.10, Jcr4S10658.10, Jcr4S10658.20, Jcr4S10661.10, Jcr4S10672.20, Jcr4S10677.10, Jcr4S10683.10, Jcr4S10683.20, Jcr4S10688.40, Jcr4S10701.10, Jcr4S10708.10, Jcr4S10732.10, Jcr4S10733.10, Jcr4S10737.10, Jcr4S10738.20, Jcr4S10743.10, Jcr4S10755.10, Jcr4S10764.10,
Jcr4S10764.20, Jcr4S10778.30, Jcr4S10779.20, Jcr4S10783.20, Jcr4S10784.20, Jcr4S10791.10, Jcr4S10806.60, Jcr4S10811.10, Jcr4S10812.20, Jcr4S10817.20, Jcr4S10820.10, Jcr4S10821.10, Jcr4S10823.20, Jcr4S10825.10, Jcr4S10829.10, Jcr4S10829.30, Jcr4S10831.10, Jcr4S10836.20, Jcr4S10839.40, Jcr4S10848.20, Jcr4S10857.10, Jcr4S10859.10, Jcr4S10871.20, Jcr4S10872.10, Jcr4S10881.10,
Jcr4S10883.10, Jcr4S10901.50, Jcr4S10902.10, Jcr4S10903.20, Jcr4S10903.30, Jcr4S10913.30, Jcr4S10923.20, Jcr4S10926.20, Jcr4S10927.10, Jcr4S10927.30, Jcr4S10928.50, Jcr4S10931.10, Jcr4S10932.30, Jcr4S10935.30, Jcr4S10938.20, Jcr4S10941.10, Jcr4S10942.20, Jcr4S10945.20, Jcr4S10948.10, Jcr4S10948.20, Jcr4S10949.20, Jcr4S10955.10, Jcr4S10955.20, Jcr4S10962.30, Jcr4S10963.70,
Jcr4S10975.10, Jcr4S10975.20, Jcr4S10981.20, Jcr4S10983.20, Jcr4S10988.20, Jcr4S10992.20, Jcr4S10994.10, Jcr4S10996.30, Jcr4S11008.20, Jcr4S11013.20, Jcr4S11015.20, Jcr4S11015.40, Jcr4S11018.10, Jcr4S11019.10, Jcr4S11038.20, Jcr4S11041.30, Jcr4S11042.40, Jcr4S11043.10, Jcr4S11044.10, Jcr4S11048.20, Jcr4S11050.40, Jcr4S11051.10, Jcr4S11058.30, Jcr4S11060.10, Jcr4S11061.10,
Jcr4S11063.30, Jcr4S11063.40, Jcr4S11067.30, Jcr4S11067.40, Jcr4S11068.10, Jcr4S11070.20, Jcr4S11070.30, Jcr4S11070.40, Jcr4S11081.10, Jcr4S11083.30, Jcr4S11084.30, Jcr4S11087.10, Jcr4S11088.20, Jcr4S11088.30, Jcr4S11089.20, Jcr4S11093.30, Jcr4S11098.10, Jcr4S11100.20, Jcr4S11104.20, Jcr4S11112.10, Jcr4S11119.10, Jcr4S11120.10, Jcr4S11121.10, Jcr4S11123.10, Jcr4S11134.10,
Jcr4S11141.10, Jcr4S11142.10, Jcr4S11145.40, Jcr4S11149.10, Jcr4S11149.20, Jcr4S11150.10, Jcr4S11151.10, Jcr4S11164.10, Jcr4S11183.20, Jcr4S11190.20, Jcr4S11190.30, Jcr4S11203.10, Jcr4S11204.20, Jcr4S11216.10, Jcr4S11219.10, Jcr4S11221.10, Jcr4S11223.10, Jcr4S11223.20, Jcr4S11224.10, Jcr4S11225.10, Jcr4S11239.20, Jcr4S11247.10, Jcr4S11248.10, Jcr4S11253.10, Jcr4S11254.10,
Jcr4S11254.20, Jcr4S11255.10, Jcr4S11257.10, Jcr4S11262.10, Jcr4S11263.10, Jcr4S11265.10, Jcr4S11265.20, Jcr4S11265.30, Jcr4S11270.10, Jcr4S11273.10, Jcr4S11274.10, Jcr4S11276.20, Jcr4S11276.40, Jcr4S11276.50, Jcr4S11286.10, Jcr4S11288.10, Jcr4S11294.10, Jcr4S11307.10, Jcr4S11309.20, Jcr4S11314.40, Jcr4S11316.10, Jcr4S11318.10, Jcr4S11326.20, Jcr4S11332.10, Jcr4S11336.20,
Jcr4S11354.20, Jcr4S11354.30, Jcr4S11357.10, Jcr4S11364.20, Jcr4S11374.10, Jcr4S11377.10, Jcr4S11396.20, Jcr4S11396.40, Jcr4S11397.10, Jcr4S11400.30, Jcr4S11401.20, Jcr4S11405.30, Jcr4S11410.40, Jcr4S11411.10, Jcr4S11411.20, Jcr4S11413.10, Jcr4S11414.20, Jcr4S11432.10, Jcr4S11435.10, Jcr4S11435.20, Jcr4S11437.10, Jcr4S11438.10, Jcr4S11440.10, Jcr4S11440.40, Jcr4S11442.10,
Jcr4S11444.20, Jcr4S11446.10, Jcr4S11449.20, Jcr4S11457.10, Jcr4S11461.10, Jcr4S11461.20, Jcr4S11464.10, Jcr4S11469.20, Jcr4S11480.10, Jcr4S11491.20, Jcr4S11495.20, Jcr4S11500.10, Jcr4S11506.20, Jcr4S11507.10, Jcr4S11509.20, Jcr4S11509.60, Jcr4S11510.10, Jcr4S11518.20, Jcr4S11523.20, Jcr4S11533.30, Jcr4S11534.20, Jcr4S11535.20, Jcr4S11537.10, Jcr4S11542.30, Jcr4S11542.40,
Jcr4S11548.20, Jcr4S11549.20, Jcr4S11551.40, Jcr4S11556.30, Jcr4S11558.20, Jcr4S11562.10, Jcr4S11563.20, Jcr4S11565.20, Jcr4S11570.10, Jcr4S11576.10, Jcr4S11576.20, Jcr4S11580.10, Jcr4S11581.10, Jcr4S11587.10, Jcr4S11591.50, Jcr4S11593.20, Jcr4S11597.30, Jcr4S11602.10, Jcr4S11602.30, Jcr4S11606.40, Jcr4S11608.10, Jcr4S11610.20, Jcr4S11611.20, Jcr4S11611.30, Jcr4S11615.10,
Jcr4S11618.10, Jcr4S11625.10, Jcr4S11638.10, Jcr4S11652.10, Jcr4S11653.10, Jcr4S11653.30, Jcr4S11673.20, Jcr4S11674.10, Jcr4S11675.10, Jcr4S11677.10, Jcr4S11677.20, Jcr4S11683.20, Jcr4S11687.10, Jcr4S11691.10, Jcr4S11702.30, Jcr4S11705.10, Jcr4S11711.10, Jcr4S11713.10, Jcr4S11719.20, Jcr4S11742.10, Jcr4S11744.10, Jcr4S11770.10, Jcr4S11780.10, Jcr4S11797.10, Jcr4S11798.10,
Jcr4S11801.20, Jcr4S11809.20, Jcr4S11812.10, Jcr4S11821.10, Jcr4S11824.20, Jcr4S11824.30, Jcr4S11833.10, Jcr4S11834.10, Jcr4S11838.10, Jcr4S11843.10, Jcr4S11847.30, Jcr4S11853.10, Jcr4S11856.20, Jcr4S11878.20, Jcr4S11880.10, Jcr4S11883.40, Jcr4S11884.20, Jcr4S11886.10, Jcr4S11891.10, Jcr4S11895.20, Jcr4S11897.10, Jcr4S11907.10, Jcr4S11911.10, Jcr4S11913.10, Jcr4S11927.10,
Jcr4S11945.10, Jcr4S11946.10, Jcr4S11957.10, Jcr4S11964.10, Jcr4S11969.10, Jcr4S11972.10, Jcr4S11974.10, Jcr4S11983.10, Jcr4S11984.10, Jcr4S11987.10, Jcr4S11989.10, Jcr4S12013.10, Jcr4S12016.20, Jcr4S12017.10, Jcr4S12017.20, Jcr4S12017.30, Jcr4S12027.10, Jcr4S12029.20, Jcr4S12038.10, Jcr4S12041.20, Jcr4S12044.20, Jcr4S12047.20, Jcr4S12050.10, Jcr4S12055.10, Jcr4S12073.20,
Jcr4S12074.10, Jcr4S12083.10, Jcr4S12101.10, Jcr4S12110.10, Jcr4S12113.10, Jcr4S12134.20, Jcr4S12146.10, Jcr4S12182.10, Jcr4S12183.30, Jcr4S12208.30, Jcr4S12214.10, Jcr4S12216.20, Jcr4S12247.10, Jcr4S12250.10, Jcr4S12254.20, Jcr4S12260.10, Jcr4S12266.10, Jcr4S12267.20, Jcr4S12268.10, Jcr4S12284.10, Jcr4S12296.20, Jcr4S12299.10, Jcr4S12307.10, Jcr4S12318.20, Jcr4S12340.20,
Jcr4S12358.30, Jcr4S12362.10, Jcr4S12364.10, Jcr4S12380.10, Jcr4S12381.20, Jcr4S12382.10, Jcr4S12382.20, Jcr4S12382.30, Jcr4S12384.10, Jcr4S12388.10, Jcr4S12390.10, Jcr4S12392.10, Jcr4S12397.10, Jcr4S12402.70, Jcr4S12402.80, Jcr4S12402.90, Jcr4S12405.10, Jcr4S12421.20, Jcr4S12438.10, Jcr4S12462.10, Jcr4S12477.10, Jcr4S12478.20, Jcr4S12484.10, Jcr4S12489.10, Jcr4S12508.20,
Jcr4S12513.10, Jcr4S12533.20, Jcr4S12539.30, Jcr4S12541.20, Jcr4S12545.10, Jcr4S12546.20, Jcr4S12554.40, Jcr4S12559.30, Jcr4S12563.20, Jcr4S12573.10, Jcr4S12573.20, Jcr4S12586.10, Jcr4S12588.10, Jcr4S12599.10, Jcr4S12603.10, Jcr4S12611.20, Jcr4S12623.10, Jcr4S12633.10, Jcr4S12633.30, Jcr4S12636.20, Jcr4S12636.30, Jcr4S12639.10, Jcr4S12643.20, Jcr4S12648.10, Jcr4S12652.10,
Jcr4S12657.20, Jcr4S12670.10, Jcr4S12672.20, Jcr4S12678.10, Jcr4S12683.20, Jcr4S12691.20, Jcr4S12692.10, Jcr4S12693.10, Jcr4S12701.10, Jcr4S12709.20, Jcr4S12716.20, Jcr4S12722.10, Jcr4S12734.10, Jcr4S12748.10, Jcr4S12756.30, Jcr4S12769.10, Jcr4S12774.10, Jcr4S12790.10, Jcr4S12801.10, Jcr4S12806.10, Jcr4S12810.10, Jcr4S12815.20, Jcr4S12820.20, Jcr4S12825.10, Jcr4S12843.20,
Jcr4S12843.30, Jcr4S12845.10, Jcr4S12850.20, Jcr4S12856.20, Jcr4S12858.20, Jcr4S12859.30, Jcr4S12859.50, Jcr4S12871.10, Jcr4S12873.20, Jcr4S12874.20, Jcr4S12875.10, Jcr4S12876.10, Jcr4S12905.10, Jcr4S12906.20, Jcr4S12915.30, Jcr4S12945.10, Jcr4S12955.10, Jcr4S12958.40, Jcr4S12959.10, Jcr4S12959.20, Jcr4S12959.50, Jcr4S12964.10, Jcr4S12964.30, Jcr4S12968.20, Jcr4S12974.20,
Jcr4S12977.20, Jcr4S12978.30, Jcr4S12979.10, Jcr4S12982.20, Jcr4S12987.10, Jcr4S12988.20, Jcr4S12995.20, Jcr4S12999.20, Jcr4S13000.10, Jcr4S13001.10, Jcr4S13004.10, Jcr4S13006.10, Jcr4S13007.10, Jcr4S13021.40, Jcr4S13024.10, Jcr4S13027.10, Jcr4S13036.40, Jcr4S13036.50, Jcr4S13036.60, Jcr4S13045.20, Jcr4S13051.10, Jcr4S13051.20, Jcr4S13053.20, Jcr4S13058.40, Jcr4S13065.20,
Jcr4S13066.10, Jcr4S13067.10, Jcr4S13077.20, Jcr4S13084.10, Jcr4S13088.30, Jcr4S13098.20, Jcr4S13106.10, Jcr4S13108.20, Jcr4S13112.30, Jcr4S13113.20, Jcr4S13118.20, Jcr4S13123.10, Jcr4S13128.10, Jcr4S13131.20, Jcr4S13133.10, Jcr4S13140.30, Jcr4S13145.10, Jcr4S13149.20, Jcr4S13149.30, Jcr4S13152.20, Jcr4S13163.40, Jcr4S13164.10, Jcr4S13165.20, Jcr4S13171.20, Jcr4S13186.10,
Jcr4S13189.70, Jcr4S13193.20, Jcr4S13195.40, Jcr4S13197.10, Jcr4S13201.10, Jcr4S13204.20, Jcr4S13209.20, Jcr4S13215.60, Jcr4S13220.20, Jcr4S13227.20, Jcr4S13228.10, Jcr4S13232.20, Jcr4S13235.30, Jcr4S13241.20, Jcr4S13244.10, Jcr4S13245.10, Jcr4S13247.10, Jcr4S13256.10, Jcr4S13256.20, Jcr4S13264.10, Jcr4S13274.10, Jcr4S13283.10, Jcr4S13288.10, Jcr4S13299.10, Jcr4S13303.20,
Jcr4S13303.30, Jcr4S13305.10, Jcr4S13315.10, Jcr4S13319.20, Jcr4S13325.20, Jcr4S13336.10, Jcr4S13336.40, Jcr4S13339.10, Jcr4S13346.10, Jcr4S13357.10, Jcr4S13370.20, Jcr4S13376.50, Jcr4S13383.20, Jcr4S13391.10, Jcr4S13391.20, Jcr4S13394.20, Jcr4S13403.30, Jcr4S13404.20, Jcr4S13407.30, Jcr4S13408.20, Jcr4S13409.20, Jcr4S13410.20, Jcr4S13422.10, Jcr4S13422.30, Jcr4S13436.20,
Jcr4S13439.20, Jcr4S13443.10, Jcr4S13455.10, Jcr4S13455.20, Jcr4S13459.10, Jcr4S13460.20, Jcr4S13463.10, Jcr4S13469.10, Jcr4S13476.10, Jcr4S13477.10, Jcr4S13505.10, Jcr4S13509.10, Jcr4S13516.20, Jcr4S13516.50, Jcr4S13521.10, Jcr4S13532.20, Jcr4S13532.30, Jcr4S13532.40, Jcr4S13547.20, Jcr4S13550.10, Jcr4S13555.10, Jcr4S13557.10, Jcr4S13566.40, Jcr4S13567.20, Jcr4S13568.10,
Jcr4S13571.10, Jcr4S13572.30, Jcr4S13575.20, Jcr4S13576.10, Jcr4S13578.40, Jcr4S13584.10, Jcr4S13590.30, Jcr4S13590.50, Jcr4S13591.10, Jcr4S13594.20, Jcr4S13596.20, Jcr4S13599.10, Jcr4S13599.30, Jcr4S13601.10, Jcr4S13606.10, Jcr4S13622.10, Jcr4S13626.10, Jcr4S13627.10, Jcr4S13632.50, Jcr4S13636.20, Jcr4S13643.40, Jcr4S13647.10, Jcr4S13647.30, Jcr4S13647.50, Jcr4S13655.20,
Jcr4S13656.30, Jcr4S13657.10, Jcr4S13658.10, Jcr4S13668.10, Jcr4S13670.10, Jcr4S13672.20, Jcr4S13674.10, Jcr4S13680.10, Jcr4S13680.20, Jcr4S13681.10, Jcr4S13681.20, Jcr4S13694.10, Jcr4S13695.30, Jcr4S13697.20, Jcr4S13705.10, Jcr4S13706.20, Jcr4S13710.10, Jcr4S13720.10, Jcr4S13723.10, Jcr4S13724.10, Jcr4S13729.20, Jcr4S13730.20, Jcr4S13732.10, Jcr4S13737.20, Jcr4S13747.10,
Jcr4S13753.20, Jcr4S13755.10, Jcr4S13756.30, Jcr4S13760.20, Jcr4S13760.40, Jcr4S13761.30, Jcr4S13762.10, Jcr4S13764.40, Jcr4S13766.30, Jcr4S13767.10, Jcr4S13767.20, Jcr4S13767.30, Jcr4S13767.40, Jcr4S13769.10, Jcr4S13778.20, Jcr4S13780.10, Jcr4S13783.40, Jcr4S13785.20, Jcr4S13785.30, Jcr4S13793.20, Jcr4S13799.20, Jcr4S13810.20, Jcr4S13815.10, Jcr4S13815.50, Jcr4S13820.10,
Jcr4S13822.20, Jcr4S13856.10, Jcr4S13858.10, Jcr4S13859.10, Jcr4S13859.20, Jcr4S13866.10, Jcr4S13871.10, Jcr4S13886.20, Jcr4S13900.10, Jcr4S13904.30, Jcr4S13916.20, Jcr4S13936.20, Jcr4S13939.10, Jcr4S13943.10, Jcr4S13946.10, Jcr4S13964.10, Jcr4S13964.20, Jcr4S13972.20, Jcr4S13973.10, Jcr4S13978.20, Jcr4S13980.10, Jcr4S13982.10, Jcr4S13992.10, Jcr4S13994.10, Jcr4S14000.10,
Jcr4S14004.10, Jcr4S14014.10, Jcr4S14024.10, Jcr4S14027.10, Jcr4S14069.10, Jcr4S14093.10, Jcr4S14095.10, Jcr4S14106.10, Jcr4S14122.20, Jcr4S14128.10, Jcr4S14146.10, Jcr4S14146.20, Jcr4S14146.30, Jcr4S14162.10, Jcr4S14188.10, Jcr4S14192.10, Jcr4S14196.30, Jcr4S14200.10, Jcr4S14205.10, Jcr4S14206.10, Jcr4S14209.10, Jcr4S14228.20, Jcr4S14231.20, Jcr4S14238.10, Jcr4S14239.30,
Jcr4S14255.10, Jcr4S14260.10, Jcr4S14270.10, Jcr4S14272.10, Jcr4S14285.10, Jcr4S14369.50, Jcr4S14369.60, Jcr4S14377.10, Jcr4S14379.10, Jcr4S14380.10, Jcr4S14384.10, Jcr4S14399.10, Jcr4S14402.20, Jcr4S14409.20, Jcr4S14414.10, Jcr4S14418.10, Jcr4S14420.20, Jcr4S14422.20, Jcr4S14451.40, Jcr4S14465.10, Jcr4S14473.10, Jcr4S14475.10, Jcr4S14483.10, Jcr4S14493.10, Jcr4S14520.20,
Jcr4S14537.10, Jcr4S14549.10, Jcr4S14557.20, Jcr4S14569.10, Jcr4S14579.10, Jcr4S14587.10, Jcr4S14595.10, Jcr4S14599.10, Jcr4S14602.10, Jcr4S14610.10, Jcr4S14631.10, Jcr4S14632.10, Jcr4S14669.10, Jcr4S14682.10, Jcr4S14695.10, Jcr4S14699.10, Jcr4S14705.10, Jcr4S14726.10, Jcr4S14730.30, Jcr4S14734.10, Jcr4S14738.10, Jcr4S14738.20, Jcr4S14739.10, Jcr4S14753.10, Jcr4S14790.10,
Jcr4S14792.10, Jcr4S14801.10, Jcr4S14803.10, Jcr4S14804.10, Jcr4S14810.20, Jcr4S14813.10, Jcr4S14831.20, Jcr4S14856.20, Jcr4S14858.10, Jcr4S14859.10, Jcr4S14863.10, Jcr4S14864.20, Jcr4S14885.10, Jcr4S14888.10, Jcr4S14911.10, Jcr4S14915.30, Jcr4S14935.10, Jcr4S14942.10, Jcr4S14962.10, Jcr4S14966.10, Jcr4S15030.10, Jcr4S15040.10, Jcr4S15040.20, Jcr4S15075.10, Jcr4S15091.40,
Jcr4S15099.20, Jcr4S15102.20, Jcr4S15102.40, Jcr4S15118.10, Jcr4S15124.10, Jcr4S15129.10, Jcr4S15142.10, Jcr4S15147.20, Jcr4S15150.20, Jcr4S15175.20, Jcr4S15177.10, Jcr4S15185.20, Jcr4S15195.10, Jcr4S15201.10, Jcr4S15203.10, Jcr4S15208.10, Jcr4S15217.10, Jcr4S15221.10, Jcr4S15225.30, Jcr4S15229.20, Jcr4S15232.20, Jcr4S15254.10, Jcr4S15258.10, Jcr4S15260.10, Jcr4S15266.10,
Jcr4S15287.10, Jcr4S15291.20, Jcr4S15302.20, Jcr4S15305.20, Jcr4S15311.20, Jcr4S15342.10, Jcr4S15345.10, Jcr4S15354.20, Jcr4S15359.20, Jcr4S15360.10, Jcr4S15361.20, Jcr4S15362.20, Jcr4S15367.10, Jcr4S15375.10, Jcr4S15381.20, Jcr4S15397.10, Jcr4S15406.10, Jcr4S15413.10, Jcr4S15413.30, Jcr4S15425.10, Jcr4S15426.10, Jcr4S15434.10, Jcr4S15438.10, Jcr4S15441.20, Jcr4S15466.20,
Jcr4S15477.10, Jcr4S15498.10, Jcr4S15504.10, Jcr4S15510.10, Jcr4S15518.20, Jcr4S15524.10, Jcr4S15535.10, Jcr4S15546.10, Jcr4S15557.10, Jcr4S15564.10, Jcr4S15579.10, Jcr4S15579.20, Jcr4S15588.10, Jcr4S15604.10, Jcr4S15605.10, Jcr4S15609.10, Jcr4S15609.20, Jcr4S15617.20, Jcr4S15630.10, Jcr4S15632.10, Jcr4S15633.10, Jcr4S15668.40, Jcr4S15679.10, Jcr4S15690.20, Jcr4S15704.10,
Jcr4S15708.10, Jcr4S15723.10, Jcr4S15729.10, Jcr4S15733.10, Jcr4S15744.10, Jcr4S15754.10, Jcr4S15755.10, Jcr4S15792.20, Jcr4S15795.10, Jcr4S15799.10, Jcr4S15807.20, Jcr4S15807.40, Jcr4S15809.20, Jcr4S15812.40, Jcr4S15819.20, Jcr4S15820.20, Jcr4S15820.30, Jcr4S15844.10, Jcr4S15848.20, Jcr4S15858.30, Jcr4S15862.10, Jcr4S15865.10, Jcr4S15867.20, Jcr4S15870.10, Jcr4S15871.10,
Jcr4S15872.10, Jcr4S15874.30, Jcr4S15876.10, Jcr4S15876.20, Jcr4S15878.10, Jcr4S15880.20, Jcr4S15882.20, Jcr4S15883.70, Jcr4S15888.30, Jcr4S15892.10, Jcr4S15893.20, Jcr4S15894.40, Jcr4S15900.20, Jcr4S15906.20, Jcr4S15907.30, Jcr4S15912.10, Jcr4S15913.10, Jcr4S15914.10, Jcr4S15915.10, Jcr4S15918.10, Jcr4S15918.20, Jcr4S15920.20, Jcr4S15922.40, Jcr4S15934.10, Jcr4S15940.10,
Jcr4S15940.30, Jcr4S15942.30, Jcr4S15945.10, Jcr4S15953.10, Jcr4S15968.10, Jcr4S15992.30, Jcr4S16005.10, Jcr4S16013.20, Jcr4S16015.10, Jcr4S16017.10, Jcr4S16018.20, Jcr4S16026.20, Jcr4S16027.20, Jcr4S16032.10, Jcr4S16041.10, Jcr4S16042.10, Jcr4S16042.20, Jcr4S16047.10, Jcr4S16055.10, Jcr4S16055.40, Jcr4S16058.10, Jcr4S16058.30, Jcr4S16059.10, Jcr4S16062.30, Jcr4S16074.20,
Jcr4S16081.20, Jcr4S16082.30, Jcr4S16086.10, Jcr4S16089.30, Jcr4S16093.10, Jcr4S16097.20, Jcr4S16097.40, Jcr4S16108.20, Jcr4S16111.20, Jcr4S16112.10, Jcr4S16113.10, Jcr4S16113.20, Jcr4S16114.20, Jcr4S16115.20, Jcr4S16117.10, Jcr4S16118.30, Jcr4S16119.10, Jcr4S16120.30, Jcr4S16121.20, Jcr4S16126.40, Jcr4S16126.50, Jcr4S16131.30, Jcr4S16136.20, Jcr4S16137.10, Jcr4S16148.10
